Riboflavin biosynthesis in Frisingicoccus caecimuris

Class: Cofactor biosynthesis. Proteins placed by automatic annotation (unreviewed entries).

Sub-pathway: 2-hydroxy-3-oxobutyl phosphate from D-ribulose 5-phosphate
Step 1 of 1: 3,4-dihydroxy-2-butanone-4-phosphate synthase (EC 4.1.99.12); GTP cyclohydrolase II (EC 3.5.4.25). Genes: ribBA (EV212_10961, A0A4R2LA76)
  D-ribulose 5-phosphate = (2S)-2-hydroxy-3-oxobutyl phosphate + formate + H(+) [RHEA:18457]
  GTP + 4 H2O = 2,5-diamino-6-hydroxy-4-(5-phosphoribosylamino)-pyrimidine + formate + 2 phosphate + 3 H(+) [RHEA:23704]

Sub-pathway: 5-amino-6-(D-ribitylamino)uracil from GTP
Step 2 of 4: diaminohydroxyphosphoribosylaminopyrimidine deaminase (EC 3.5.4.26); 5-amino-6-(5-phosphoribosylamino)uracil reductase (EC 1.1.1.193). Genes: EV212_10963 (A0A4R2LH37)
  2,5-diamino-6-hydroxy-4-(5-phosphoribosylamino)-pyrimidine + H2O + H(+) = 5-amino-6-(5-phospho-D-ribosylamino)uracil + NH4(+) [RHEA:21868]
  5-amino-6-(5-phospho-D-ribitylamino)uracil + NADP(+) = 5-amino-6-(5-phospho-D-ribosylamino)uracil + NADPH + H(+) [RHEA:17845]

Sub-pathway: riboflavin from 2-hydroxy-3-oxobutyl phosphate and 5-amino-6-(D-ribitylamino)uracil
Step 1 of 2: 6,7-dimethyl-8-ribityllumazine synthase (EC 2.5.1.78). Genes: ribH (EV212_10960, A0A4R2LB49)
  (2S)-2-hydroxy-3-oxobutyl phosphate + 5-amino-6-(D-ribitylamino)uracil = 6,7-dimethyl-8-(1-D-ribityl)lumazine + phosphate + 2 H2O + H(+) [RHEA:26152]
